# Or1e1
Organism: Mus musculus (translated from human by orthology)
Identifier: Q7TRX9

Regulation collected from pathway and interaction resources:
1. Signalling regulators without a cited paper, each acts on Or1e1: Col2a1 [Fantom5, STRING, iTALK]
2. E2f4 (Transcription factor E2F4) regulates transcription of Or1e1 [HTRIdb; PMID 17531812]